Pathway: Novobiocin biosynthesis - Marisediminicola antarctica
KEGG pathway mant00401
Organism: Marisediminicola antarctica (Prokaryotes > Bacteria > Actinomycetota > Marisediminicola)
Genes are placed on KEGG's reference pathway by orthology. The organism may not use every step.
Class: Metabolism > Biosynthesis of other secondary metabolites

Reactions
- L-Tyrosine <=> 3-(4-Hydroxyphenyl)pyruvate. L-Tyrosine + 2-Oxoglutarate <=> 3-(4-Hydroxyphenyl)pyruvate + L-Glutamate (R00734, EC 2.6.1.1, 2.6.1.9). Catalysed by aspartate aminotransferase: BHD05_00730; histidinol-phosphate aminotransferase: BHD05_02065, BHD05_13030.
- Prephenate => 3-(4-Hydroxyphenyl)pyruvate. Prephenate + NAD+ <=> 3-(4-Hydroxyphenyl)pyruvate + CO2 + NADH + H+ (R01728, EC 1.3.1.12). Catalysed by prephenate dehydrogenase: BHD05_12805.
